Peptidoglycan biosynthesis in Micromonospora craniellae

Class: Cell wall biogenesis. Proteins placed by automatic annotation (unreviewed entries).

Member: D-alanine--D-alanine ligase (EC 6.3.2.4). Genes: ddl (D0Q02_12920, A0A372FZC5), ddl (D0Q02_04980, A0A372G533)
  2 D-alanine + ATP = D-alanyl-D-alanine + ADP + phosphate + H(+) [RHEA:11224]
Member: UDP-N-acetylmuramate dehydrogenase (EC 1.3.1.98). Genes: murB (D0Q02_03025, A0A372G648)
  UDP-N-acetyl-alpha-D-muramate + NADP(+) = UDP-N-acetyl-3-O-(1-carboxyvinyl)-alpha-D-glucosamine + NADPH + H(+) [RHEA:12248]
Member: UDP-N-acetylglucosamine 1-carboxyvinyltransferase (EC 2.5.1.7). Genes: murA (D0Q02_13875, A0A372FZ12), murA (D0Q02_00550, A0A372G4V0)
  phosphoenolpyruvate + UDP-N-acetyl-alpha-D-glucosamine = UDP-N-acetyl-3-O-(1-carboxyvinyl)-alpha-D-glucosamine + phosphate [RHEA:18681]
Member: UDP-N-acetylmuramate--L-alanine ligase (EC 6.3.2.8). Genes: murC (D0Q02_06475, A0A372G3B7)
  UDP-N-acetyl-alpha-D-muramate + L-alanine + ATP = UDP-N-acetyl-alpha-D-muramoyl-L-alanine + ADP + phosphate + H(+) [RHEA:23372]
Member: UDP-N-acetylmuramoyl-L-alanyl-D-glutamate--2,6-diaminopimelate ligase (EC 6.3.2.13). Genes: murE (D0Q02_06445, A0A372G2C8)
  UDP-N-acetyl-alpha-D-muramoyl-L-alanyl-D-glutamate + meso-2,6-diaminopimelate + ATP = UDP-N-acetyl-alpha-D-muramoyl-L-alanyl-gamma-D-glutamyl-meso-2,6-diaminopimelate + ADP + phosphate + H(+) [RHEA:23676]
Member: UDP-N-acetylmuramoyl-tripeptide--D-alanyl-D-alanine ligase (EC 6.3.2.10). Genes: murF (D0Q02_06450, A0A372G381)
  D-alanyl-D-alanine + UDP-N-acetyl-alpha-D-muramoyl-L-alanyl-gamma-D-glutamyl-meso-2,6-diaminopimelate + ATP = UDP-N-acetyl-alpha-D-muramoyl-L-alanyl-gamma-D-glutamyl-meso-2,6-diaminopimeloyl-D-alanyl-D-alanine + ADP + phosphate + H(+) [RHEA:28374]
Member: phospho-N-acetylmuramoyl-pentapeptide-transferase (EC 2.7.8.13). Genes: mraY (D0Q02_06455, A0A372G2B0)
  UDP-N-acetyl-alpha-D-muramoyl-L-alanyl-gamma-D-glutamyl-meso-2,6-diaminopimeloyl-D-alanyl-D-alanine + di-trans,octa-cis-undecaprenyl phosphate = di-trans,octa-cis-undecaprenyl diphospho-N-acetyl-alpha-D-muramoyl-L-alanyl-D-glutamyl-meso-2,6-diaminopimeloyl-D-alanyl-D-alanine + UMP [RHEA:28386]
Member: undecaprenyldiphospho-muramoylpentapeptide beta-N-acetylglucosaminyltransferase (EC 2.4.1.227). Genes: murG (D0Q02_06470, A0A372G366)
  di-trans,octa-cis-undecaprenyl diphospho-N-acetyl-alpha-D-muramoyl-L-alanyl-D-glutamyl-meso-2,6-diaminopimeloyl-D-alanyl-D-alanine + UDP-N-acetyl-alpha-D-glucosamine = di-trans,octa-cis-undecaprenyl diphospho-[N-acetyl-alpha-D-glucosaminyl-(1->4)]-N-acetyl-alpha-D-muramoyl-L-alanyl-D-glutamyl-meso-2,6-diaminopimeloyl-D-alanyl-D-alanine + UDP + H(+) [RHEA:31227]
Member: lipid II isoglutaminyl synthase (glutamine-hydrolyzing) (EC 6.3.5.13); glutaminase (EC 3.5.1.2). Genes: gatD (D0Q02_06415, A0A372G3A3)
  beta-D-GlcNAc-(1->4)-Mur2Ac(oyl-L-Ala-gamma-D-Glu-L-Lys-D-Ala-D-Ala)-di-trans,octa-cis-undecaprenyl diphosphate + L-glutamine + ATP + H2O = beta-D-GlcNAc-(1->4)-Mur2Ac(oyl-L-Ala-D-isoglutaminyl-L-Lys-D-Ala-D-Ala)-di-trans,octa-cis-undecaprenyl diphosphate + L-glutamate + ADP + phosphate + H(+) [RHEA:57928]
  L-glutamine + H2O = L-glutamate + NH4(+) [RHEA:15889]
Member: lipid II isoglutaminyl synthase (glutamine-hydrolyzing) (EC 6.3.5.13). Genes: murT (D0Q02_06420, A0A372G2B2)
  beta-D-GlcNAc-(1->4)-Mur2Ac(oyl-L-Ala-gamma-D-Glu-L-Lys-D-Ala-D-Ala)-di-trans,octa-cis-undecaprenyl diphosphate + L-glutamine + ATP + H2O = beta-D-GlcNAc-(1->4)-Mur2Ac(oyl-L-Ala-D-isoglutaminyl-L-Lys-D-Ala-D-Ala)-di-trans,octa-cis-undecaprenyl diphosphate + L-glutamate + ADP + phosphate + H(+) [RHEA:57928]
  beta-D-GlcNAc-(1->4)-Mur2Ac(oyl-L-Ala-gamma-D-O-P-Glu-L-Lys-D-Ala-D-Ala)-di-trans,octa-cis-undecaprenyl diphosphate + NH4(+) = beta-D-GlcNAc-(1->4)-Mur2Ac(oyl-L-Ala-D-isoglutaminyl-L-Lys-D-Ala-D-Ala)-di-trans,octa-cis-undecaprenyl diphosphate + phosphate + H(+) [RHEA:57932]
  beta-D-GlcNAc-(1->4)-Mur2Ac(oyl-L-Ala-gamma-D-Glu-L-Lys-D-Ala-D-Ala)-di-trans,octa-cis-undecaprenyl diphosphate + ATP = beta-D-GlcNAc-(1->4)-Mur2Ac(oyl-L-Ala-gamma-D-O-P-Glu-L-Lys-D-Ala-D-Ala)-di-trans,octa-cis-undecaprenyl diphosphate + ADP [RHEA:59488]
Member: UDP-N-acetyl-alpha-D-muramoyl-L-alanyl-L-glutamate epimerase (EC 5.1.1.23). Genes: murL (D0Q02_25695, A0A372FSN3)
  UDP-N-acetyl-alpha-D-muramoyl-L-alanyl-L-glutamate + ATP + H2O = UDP-N-acetyl-alpha-D-muramoyl-L-alanyl-D-glutamate + AMP + diphosphate + H(+) [RHEA:58812]
Member: UDP-N-acetylmuramoyl-L-alanine--L-glutamate ligase (EC 6.3.2.53). Genes: murD2 (D0Q02_25690, A0A372FSS4)
  UDP-N-acetyl-alpha-D-muramoyl-L-alanine + L-glutamate + ATP = UDP-N-acetyl-alpha-D-muramoyl-L-alanyl-L-glutamate + ADP + phosphate + H(+) [RHEA:58816]
Other members. Genes: D0Q02_21150 (A0A372FVV8), D0Q02_17395 (A0A372FXB7), D0Q02_17400 (A0A372FY09), D0Q02_12075 (A0A372FZI1)
